Organism: Kalanchoe laxiflora
Source: PlantRegMap (part 2 of 3)
Method: promoter scan with the factor's binding motif, no further support

Genes with the motif in their promoter, continued:
Kaladp0080s0069, Kaladp0022s0029, Kaladp0050s0284, Kaladp0007s0032, Kaladp0036s0289, Kaladp0630s0060, Kaladp0102s0058, Kaladp0008s0066, Kaladp0048s0194, Kaladp0043s0230, Kaladp0024s0498, Kaladp0095s0463, Kaladp0045s0480, Kaladp0048s0069, Kaladp0008s0539, Kaladp0037s0215, Kaladp0037s0505, Kaladp0039s0470, Kaladp0001s0298, Kaladp0047s0025, Kaladp0071s0328, Kaladp0076s0053, Kaladp0027s0075, Kaladp0094s0074, Kaladp0053s0227,
Kaladp0016s0136, Kaladp0095s0235, Kaladp0011s0921, Kaladp0012s0063, Kaladp0100s0010, Kaladp0039s0593, Kaladp0056s0137, Kaladp0035s0015, Kaladp0615s0001, Kaladp0043s0147, Kaladp0039s0225, Kaladp0021s0048, Kaladp0091s0143, Kaladp0040s0255, Kaladp0055s0377, Kaladp0008s0333, Kaladp0040s0260, Kaladp0018s0118, Kaladp0050s0004, Kaladp0008s0611, Kaladp0003s0124, Kaladp0006s0023, Kaladp0168s0009, Kaladp0062s0105, Kaladp0071s0213,
Kaladp0095s0624, Kaladp0047s0093, Kaladp0058s0227, Kaladp0020s0219, Kaladp0085s0063, Kaladp0087s0203, Kaladp0024s0990, Kaladp0003s0088, Kaladp0043s0275, Kaladp1324s0039, Kaladp1129s0034, Kaladp0051s0095, Kaladp0011s0445, Kaladp0095s0262, Kaladp0011s1317, Kaladp0058s0585, Kaladp0515s0202, Kaladp0671s0018, Kaladp0011s1114, Kaladp0018s0294, Kaladp0490s0008, Kaladp1318s0001, Kaladp0047s0162, Kaladp0058s0234, Kaladp0095s0724,
Kaladp0039s0416, Kaladp0071s0038, Kaladp0427s0020, Kaladp0515s0201, Kaladp0091s0021, Kaladp0006s0039, Kaladp0102s0067, Kaladp1310s0012, Kaladp0037s0247, Kaladp0060s0454, Kaladp0442s0032, Kaladp0008s0295, Kaladp0037s0407, Kaladp0016s0010, Kaladp0046s0018, Kaladp0095s0172, Kaladp0048s0934, Kaladp0097s0002, Kaladp0047s0069, Kaladp0972s0024, Kaladp0098s0229, Kaladp0037s0230, Kaladp0095s0093, Kaladp0055s0295, Kaladp0092s0014,
Kaladp0016s0394, Kaladp0011s0834, Kaladp0674s0006, Kaladp0066s0018, Kaladp0066s0058, Kaladp0054s0066, Kaladp0060s0265, Kaladp0060s0092, Kaladp0033s0124, Kaladp0011s0346, Kaladp0093s0007, Kaladp0059s0308, Kaladp0039s0253, Kaladp0040s0723, Kaladp0039s0040, Kaladp0023s0006, Kaladp0325s0011, Kaladp0053s0078, Kaladp1182s0005, Kaladp0080s0163, Kaladp0095s0060, Kaladp0011s0394, Kaladp0024s0059, Kaladp0028s0086, Kaladp1256s0001,
Kaladp0036s0120, Kaladp0040s0114, Kaladp0093s0049, Kaladp0047s0082, Kaladp0020s0160, Kaladp0033s0127, Kaladp0538s0010, Kaladp0095s0258, Kaladp0011s0871, Kaladp0878s0036, Kaladp0095s0028, Kaladp0031s0122, Kaladp0010s0021, Kaladp0024s0965, Kaladp0040s0378, Kaladp0040s0532, Kaladp0024s0945, Kaladp0098s0047, Kaladp0047s0083, Kaladp1071s0007, Kaladp0033s0291, Kaladp0099s0134, Kaladp0093s0111, Kaladp0044s0075, Kaladp0674s0193,
Kaladp0131s0024, Kaladp0167s0005, Kaladp0055s0095, Kaladp0044s0046, Kaladp0049s0072, Kaladp0008s0551, Kaladp0008s0676, Kaladp0010s0082, Kaladp0630s0039, Kaladp0878s0037, Kaladp0042s0055, Kaladp0011s1031, Kaladp0047s0164, Kaladp0011s0001, Kaladp0010s0119, Kaladp0101s0023, Kaladp0042s0146, Kaladp0001s0218, Kaladp0059s0274, Kaladp0018s0068, Kaladp0076s0179, Kaladp0081s0380, Kaladp0095s0684, Kaladp0040s0651, Kaladp0003s0021,
Kaladp0095s0857, Kaladp0050s0205, Kaladp0036s0295, Kaladp0734s0003, Kaladp0024s0974, Kaladp0059s0112, Kaladp0034s0165, Kaladp0930s0002, Kaladp0005s0052, Kaladp0076s0344, Kaladp0550s0015, Kaladp0081s0059, Kaladp1222s0041, Kaladp0047s0006, Kaladp0011s0451, Kaladp0054s0031, Kaladp0807s0003, Kaladp0071s0247, Kaladp0039s0740, Kaladp0037s0061, Kaladp0040s0669, Kaladp0081s0303, Kaladp0472s0021, Kaladp0073s0048, Kaladp0081s0043,
Kaladp0024s0873, Kaladp0096s0024, Kaladp0098s0003, Kaladp0022s0197, Kaladp0011s0983, Kaladp0022s0253, Kaladp0011s0588, Kaladp0001s0222, Kaladp0078s0029, Kaladp0024s0191, Kaladp0607s0034, Kaladp0058s0275, Kaladp0867s0008, Kaladp0072s0048, Kaladp0058s0366, Kaladp0060s0177, Kaladp0048s0959, Kaladp0048s0913, Kaladp0040s0433, Kaladp0037s0504, Kaladp0081s0235, Kaladp1117s0001, Kaladp0055s0556, Kaladp0057s0049, Kaladp0025s0022,
Kaladp0066s0010, Kaladp0053s0160, Kaladp0014s0034, Kaladp0019s0042, Kaladp0033s0165, Kaladp0026s0133, Kaladp0088s0037, Kaladp1319s0003, Kaladp0772s0002, Kaladp0011s0165, Kaladp0022s0131, Kaladp0026s0120, Kaladp0099s0095, Kaladp0081s0051, Kaladp0032s0282, Kaladp0047s0127, Kaladp0964s0006, Kaladp1324s0023, Kaladp0007s0047, Kaladp0036s0096, Kaladp0068s0085, Kaladp0095s0775, Kaladp0071s0297, Kaladp0016s0174, Kaladp0047s0065,
Kaladp0018s0286, Kaladp0092s0191, Kaladp1324s0001, Kaladp0080s0083, Kaladp0054s0012, Kaladp0023s0049, Kaladp0045s0451, Kaladp0048s0043, Kaladp0079s0024, Kaladp0043s0229, Kaladp0036s0175, Kaladp0037s0458, Kaladp0060s0279, Kaladp0044s0059, Kaladp0037s0229, Kaladp0044s0012, Kaladp0666s0037, Kaladp0556s0001, Kaladp0059s0240, Kaladp0085s0077, Kaladp0053s0614, Kaladp0043s0143, Kaladp0039s0729, Kaladp0060s0208, Kaladp0002s0030,
Kaladp0076s0030, Kaladp0674s0128, Kaladp1016s0009, Kaladp0058s0253, Kaladp0037s0150, Kaladp0095s0173, Kaladp0507s0001, Kaladp0068s0183, Kaladp0071s0312, Kaladp0011s0342, Kaladp0061s0113, Kaladp1221s0012, Kaladp0268s0003, Kaladp0048s0341, Kaladp1260s0012, Kaladp0011s0247, Kaladp0095s0515, Kaladp0048s0059, Kaladp0004s0015, Kaladp0019s0078, Kaladp0101s0156, Kaladp0037s0225, Kaladp0032s0067, Kaladp0029s0116, Kaladp0048s0517,
Kaladp0018s0190, Kaladp1205s0003, Kaladp1324s0019, Kaladp0037s0512, Kaladp0085s0121, Kaladp0032s0183, Kaladp0039s0114, Kaladp0091s0057, Kaladp0055s0323, Kaladp0101s0030, Kaladp0011s1181, Kaladp0028s0089, Kaladp0550s0039, Kaladp0016s0197, Kaladp0048s0171, Kaladp0092s0101, Kaladp0033s0196, Kaladp0038s0138, Kaladp0192s0009, Kaladp0375s0011, Kaladp0008s0564, Kaladp0053s0343, Kaladp0042s0164, Kaladp0520s0019, Kaladp0964s0029,
Kaladp1207s0004, Kaladp0039s0730, Kaladp0824s0015, Kaladp0089s0081, Kaladp0060s0336, Kaladp0036s0291, Kaladp0029s0031, Kaladp1222s0010, Kaladp0033s0029, Kaladp0024s0680, Kaladp0081s0336, Kaladp0090s0068, Kaladp0840s0003, Kaladp0867s0047, Kaladp0071s0331, Kaladp0098s0014, Kaladp0060s0461, Kaladp0060s0313, Kaladp0087s0162, Kaladp0081s0008, Kaladp0036s0282, Kaladp0008s0895, Kaladp0977s0006, Kaladp0016s0009, Kaladp0048s0299,
Kaladp0034s0075, Kaladp0058s0658, Kaladp0152s0011, Kaladp0089s0021, Kaladp0042s0078, Kaladp0084s0022, Kaladp0046s0115, Kaladp0060s0310, Kaladp0067s0312, Kaladp0024s0334, Kaladp0008s0802, Kaladp0059s0100, Kaladp0095s0231, Kaladp1006s0007, Kaladp0008s0852, Kaladp0011s0242, Kaladp0630s0037, Kaladp0039s0132, Kaladp0040s0263, Kaladp0018s0216, Kaladp0095s0163, Kaladp0011s0987, Kaladp0043s0078, Kaladp0045s0088, Kaladp0427s0036,
Kaladp0020s0145, Kaladp0868s0039, Kaladp0081s0385, Kaladp0101s0061, Kaladp0045s0036, Kaladp0095s0177, Kaladp0030s0077, Kaladp0098s0144, Kaladp0062s0052, Kaladp0008s0908, Kaladp0008s0563, Kaladp1119s0002, Kaladp0076s0279, Kaladp0074s0060, Kaladp0050s0227, Kaladp0055s0291, Kaladp0096s0063, Kaladp0026s0013, Kaladp0059s0074, Kaladp0089s0016, Kaladp0055s0181, Kaladp0095s0804, Kaladp0022s0034, Kaladp0053s0621, Kaladp0081s0240,
Kaladp0550s0022, Kaladp0002s0026, Kaladp0967s0008, Kaladp0476s0013, Kaladp0798s0002, Kaladp0046s0036, Kaladp0048s0336, Kaladp0039s0139, Kaladp0039s0542, Kaladp0091s0155, Kaladp0024s0619, Kaladp1271s0001, Kaladp0001s0184, Kaladp0969s0002, Kaladp0035s0014, Kaladp0060s0078, Kaladp0042s0080, Kaladp0003s0035, Kaladp0084s0046, Kaladp1246s0020, Kaladp0297s0001, Kaladp0840s0032, Kaladp0011s0843, Kaladp0068s0363, Kaladp0040s0627,
Kaladp0088s0065, Kaladp0481s0006, Kaladp1129s0016, Kaladp0045s0214, Kaladp0047s0100, Kaladp0022s0112, Kaladp0008s0033, Kaladp0045s0533, Kaladp0048s0622, Kaladp0094s0106, Kaladp0089s0124, Kaladp0891s0015, Kaladp0009s0025, Kaladp0039s0385, Kaladp0058s0030, Kaladp0008s0254, Kaladp0102s0126, Kaladp0056s0099, Kaladp0042s0053, Kaladp0020s0180, Kaladp0017s0035, Kaladp0050s0307, Kaladp0103s0037, Kaladp0089s0107, Kaladp0577s0013,
Kaladp0011s0795, Kaladp0033s0081, Kaladp0067s0094, Kaladp0058s0077, Kaladp0046s0312, Kaladp0029s0030, Kaladp0059s0320, Kaladp0016s0339, Kaladp1303s0002, Kaladp0418s0019, Kaladp0101s0092, Kaladp0998s0002, Kaladp0053s0395, Kaladp0095s0170, Kaladp0068s0143, Kaladp0028s0097, Kaladp0059s0331, Kaladp0045s0232, Kaladp0076s0007, Kaladp0034s0018, Kaladp0964s0001, Kaladp0039s0422, Kaladp0055s0439, Kaladp0337s0002, Kaladp0809s0024,
Kaladp0515s0017, Kaladp0055s0336, Kaladp1319s0007, Kaladp0102s0028, Kaladp0068s0256, Kaladp0048s0590, Kaladp0099s0080, Kaladp0079s0026, Kaladp0053s0062, Kaladp0037s0262, Kaladp0099s0053, Kaladp0071s0210, Kaladp0027s0004, Kaladp0011s1074, Kaladp0032s0223, Kaladp0048s0174, Kaladp0008s0001, Kaladp0020s0140, Kaladp0058s0526, Kaladp0101s0180, Kaladp0488s0006, Kaladp0053s0091, Kaladp0013s0016, Kaladp0032s0148, Kaladp0082s0055,
Kaladp0024s0117, Kaladp0015s0123, Kaladp0013s0012, Kaladp0020s0061, Kaladp0081s0141, Kaladp0055s0281, Kaladp0101s0210, Kaladp0020s0078, Kaladp0001s0269, Kaladp0476s0012, Kaladp0035s0039, Kaladp0040s0119, Kaladp0098s0204, Kaladp0058s0622, Kaladp0262s0031, Kaladp0550s0058, Kaladp1233s0002, Kaladp0515s0108, Kaladp0098s0044, Kaladp0045s0019, Kaladp0095s0053, Kaladp0040s0130, Kaladp0034s0059, Kaladp0020s0045, Kaladp0024s0288,
Kaladp0055s0162, Kaladp0094s0132, Kaladp0024s0663, Kaladp0016s0006, Kaladp0024s0312, Kaladp0101s0016, Kaladp0060s0185, Kaladp0037s0017, Kaladp0034s0046, Kaladp0018s0226, Kaladp0026s0085, Kaladp0008s0043, Kaladp0008s0533, Kaladp0024s0118, Kaladp0011s1231, Kaladp0061s0006, Kaladp0059s0312, Kaladp0926s0010, Kaladp0036s0281, Kaladp0039s0336, Kaladp0032s0246, Kaladp0081s0184, Kaladp0001s0201, Kaladp0008s0274, Kaladp0047s0057,
Kaladp0060s0256, Kaladp0058s0373, Kaladp0066s0116, Kaladp0016s0248, Kaladp0050s0315, Kaladp1221s0008, Kaladp0082s0182, Kaladp0095s0214, Kaladp0055s0103, Kaladp0058s0475, Kaladp0067s0022, Kaladp0606s0014, Kaladp0042s0114, Kaladp0048s0178, Kaladp0011s0651, Kaladp0058s0394, Kaladp0094s0088, Kaladp0040s0235, Kaladp0577s0005, Kaladp0024s0630, Kaladp0039s0338, Kaladp0054s0035, Kaladp0080s0017, Kaladp0036s0159, Kaladp0048s0715,
Kaladp0024s0014, Kaladp0010s0171, Kaladp0095s0122, Kaladp0053s0153, Kaladp0068s0128, Kaladp1310s0013, Kaladp0045s0265, Kaladp0008s0751, Kaladp0005s0011, Kaladp0050s0162, Kaladp0093s0175, Kaladp0039s0020, Kaladp0058s0657, Kaladp0032s0126, Kaladp0998s0001, Kaladp0015s0037, Kaladp0050s0082, Kaladp0029s0047, Kaladp0002s0045, Kaladp0100s0094, Kaladp0033s0128, Kaladp0098s0254, Kaladp0040s0176, Kaladp0012s0022, Kaladp0058s0043,
Kaladp0050s0060, Kaladp0018s0003, Kaladp0053s0311, Kaladp0044s0042, Kaladp0348s0001, Kaladp0059s0340, Kaladp0068s0033, Kaladp0055s0047, Kaladp0026s0068, Kaladp0020s0152, Kaladp0138s0001, Kaladp0045s0518, Kaladp0011s1059, Kaladp0043s0136, Kaladp0037s0494, Kaladp0059s0072, Kaladp0068s0357, Kaladp0046s0098, Kaladp0095s0144, Kaladp0076s0251, Kaladp0247s0015, Kaladp0552s0001, Kaladp1129s0036, Kaladp0022s0243, Kaladp0048s0908,
Kaladp0078s0012, Kaladp1324s0038, Kaladp0018s0080, Kaladp0011s0244, Kaladp0072s0093, Kaladp0515s0079, Kaladp0024s0177, Kaladp0022s0007, Kaladp0037s0168, Kaladp0868s0042, Kaladp0071s0224, Kaladp0030s0152, Kaladp0515s0025, Kaladp0058s0312, Kaladp0067s0269, Kaladp0062s0194, Kaladp0055s0157, Kaladp0084s0070, Kaladp0076s0398, Kaladp0062s0187, Kaladp0033s0033, Kaladp0071s0212, Kaladp0055s0256, Kaladp0011s0170, Kaladp0096s0004,
Kaladp0037s0413, Kaladp0050s0100, Kaladp0515s0182, Kaladp0062s0001, Kaladp0086s0017, Kaladp0045s0030, Kaladp0055s0325, Kaladp1314s0018, Kaladp0001s0277, Kaladp1262s0010, Kaladp0057s0142, Kaladp0088s0103, Kaladp0059s0161, Kaladp0070s0148, Kaladp0016s0155, Kaladp0095s0017, Kaladp0011s1287, Kaladp0771s0001, Kaladp0011s0276, Kaladp0024s0585, Kaladp0048s0252, Kaladp0024s0356, Kaladp0028s0067, Kaladp0099s0092, Kaladp0011s0657,
Kaladp0095s0061, Kaladp0095s0699, Kaladp0050s0341, Kaladp0072s0050, Kaladp0071s0269, Kaladp0024s0881, Kaladp0476s0010, Kaladp0071s0019, Kaladp0809s0141, Kaladp0064s0154, Kaladp0008s0509, Kaladp0021s0064, Kaladp1077s0004, Kaladp0007s0055, Kaladp0071s0036, Kaladp0059s0146, Kaladp0050s0050, Kaladp0011s1154, Kaladp0044s0062, Kaladp0020s0194, Kaladp0102s0116, Kaladp0103s0019, Kaladp0092s0036, Kaladp0048s0653, Kaladp0064s0152,
Kaladp0032s0048, Kaladp0006s0084, Kaladp0046s0236, Kaladp0081s0362, Kaladp0040s0657, Kaladp0060s0469, Kaladp0046s0105, Kaladp0053s0012, Kaladp0021s0092, Kaladp0071s0202, Kaladp0047s0092, Kaladp0039s0362, Kaladp0038s0078, Kaladp0050s0166, Kaladp0081s0120, Kaladp0630s0010, Kaladp0058s0151, Kaladp0058s0308, Kaladp0028s0096, Kaladp0058s0080, Kaladp0011s0301, Kaladp0095s0228, Kaladp0053s0120, Kaladp0040s0718, Kaladp1222s0032,
Kaladp0011s0123, Kaladp0048s0106, Kaladp0032s0294, Kaladp0039s0024, Kaladp0911s0018, Kaladp1298s0006, Kaladp0018s0133, Kaladp0055s0462, Kaladp0068s0018, Kaladp0011s0873, Kaladp0101s0024, Kaladp0047s0063, Kaladp0011s0608, Kaladp0024s0584, Kaladp0049s0034, Kaladp1324s0005, Kaladp0068s0291, Kaladp0045s0282, Kaladp0008s0423, Kaladp0043s0055, Kaladp0011s1166, Kaladp0029s0103, Kaladp0472s0037, Kaladp0046s0142, Kaladp0496s0011,
Kaladp0016s0216, Kaladp0091s0149, Kaladp0018s0184, Kaladp0055s0091, Kaladp1038s0008, Kaladp0062s0138, Kaladp0068s0259, Kaladp0029s0161, Kaladp0911s0011, Kaladp0058s0427, Kaladp0081s0286, Kaladp0099s0074, Kaladp0058s0283, Kaladp0045s0298, Kaladp0042s0192, Kaladp0043s0115, Kaladp0048s0113, Kaladp0084s0091, Kaladp0076s0383, Kaladp0575s0002, Kaladp0011s1009, Kaladp0020s0008, Kaladp0101s0018, Kaladp0809s0128, Kaladp0058s0269,
Kaladp0075s0044, Kaladp0028s0098, Kaladp0177s0003, Kaladp0081s0124, Kaladp0037s0222, Kaladp0062s0208, Kaladp0024s0223, Kaladp0055s0337, Kaladp0039s0278, Kaladp1235s0002, Kaladp0044s0010, Kaladp0011s0438, Kaladp0091s0007, Kaladp0001s0098, Kaladp0053s0392, Kaladp0067s0173, Kaladp0550s0020, Kaladp0061s0054, Kaladp0011s1182, Kaladp0011s0650, Kaladp0040s0582, Kaladp0032s0184, Kaladp0053s0289, Kaladp0094s0007, Kaladp0001s0284,
Kaladp0008s0901, Kaladp0024s0242, Kaladp0674s0087, Kaladp0057s0037, Kaladp0008s0559, Kaladp0064s0164, Kaladp0060s0316, Kaladp0001s0165, Kaladp0912s0012, Kaladp0046s0180, Kaladp0045s0064, Kaladp0769s0002, Kaladp1129s0014, Kaladp0071s0320, Kaladp0083s0088, Kaladp0052s0024, Kaladp0050s0139, Kaladp0001s0228, Kaladp0442s0028, Kaladp0063s0028, Kaladp0001s0035, Kaladp0008s0291, Kaladp0011s1023, Kaladp0914s0003, Kaladp0057s0135,
Kaladp0024s0522, Kaladp0095s0003, Kaladp0013s0027, Kaladp0047s0064, Kaladp0069s0042, Kaladp0095s0779, Kaladp0048s0502, Kaladp0081s0395, Kaladp0053s0425, Kaladp0047s0043, Kaladp0247s0001, Kaladp0840s0002, Kaladp0042s0091, Kaladp0010s0026, Kaladp0003s0131, Kaladp0674s0119, Kaladp0055s0126, Kaladp0488s0009, Kaladp0068s0243, Kaladp0060s0343, Kaladp0059s0218, Kaladp0070s0128, Kaladp0016s0346, Kaladp0082s0139, Kaladp0039s0250,
Kaladp0011s0964, Kaladp0048s0363, Kaladp0515s0020, Kaladp0024s0839, Kaladp0011s0178, Kaladp0001s0190, Kaladp0087s0054, Kaladp0072s0041, Kaladp0024s0077, Kaladp0094s0099, Kaladp0001s0330, Kaladp0041s0052, Kaladp0515s0096, Kaladp0037s0287, Kaladp0037s0345, Kaladp0674s0038, Kaladp0095s0680, Kaladp0046s0198, Kaladp0075s0042, Kaladp0188s0001, Kaladp0036s0024, Kaladp0078s0026, Kaladp0024s0319, Kaladp0101s0213, Kaladp0095s0709,
Kaladp0030s0043, Kaladp0011s1139, Kaladp0055s0138, Kaladp0046s0159, Kaladp0039s0681, Kaladp0172s0034, Kaladp0099s0052, Kaladp0048s0936, Kaladp0011s0918, Kaladp0015s0208, Kaladp0071s0137, Kaladp0011s0452, Kaladp0081s0112, Kaladp0008s0657, Kaladp0040s0345, Kaladp0015s0195, Kaladp0039s0554, Kaladp0014s0042, Kaladp0039s0613, Kaladp0094s0069, Kaladp0053s0122, Kaladp0093s0015, Kaladp0039s0638, Kaladp0606s0017, Kaladp0011s0386,
Kaladp0037s0311, Kaladp0007s0048, Kaladp0059s0013, Kaladp0033s0143, Kaladp0101s0048, Kaladp0045s0290, Kaladp0038s0048, Kaladp0034s0022, Kaladp0059s0104, Kaladp0006s0009, Kaladp0972s0012, Kaladp0008s0387, Kaladp0036s0287, Kaladp1314s0019, Kaladp0056s0051, Kaladp0095s0595, Kaladp0048s0704, Kaladp0001s0100, Kaladp0092s0197, Kaladp0016s0115, Kaladp0210s0004, Kaladp0589s0002, Kaladp0877s0001, Kaladp1192s0012, Kaladp0037s0478,
Kaladp0167s0003, Kaladp0011s0483, Kaladp1222s0049, Kaladp0040s0685, Kaladp0048s0685, Kaladp0062s0241, Kaladp0079s0082, Kaladp0026s0008, Kaladp0024s0944, Kaladp0035s0010, Kaladp0055s0045, Kaladp0095s0024, Kaladp0070s0022, Kaladp0032s0266, Kaladp0674s0105, Kaladp0039s0459, Kaladp0070s0046, Kaladp0092s0080, Kaladp0067s0054, Kaladp0081s0102, Kaladp0040s0566, Kaladp0007s0059, Kaladp0868s0023, Kaladp0061s0145, Kaladp0023s0088,
Kaladp0003s0160, Kaladp0024s0534, Kaladp0809s0055, Kaladp0003s0098, Kaladp0095s0816, Kaladp0082s0103, Kaladp0012s0054, Kaladp0048s0560, Kaladp0030s0045, Kaladp0067s0226, Kaladp0019s0005, Kaladp0012s0048, Kaladp0037s0196, Kaladp0053s0389, Kaladp0070s0035, Kaladp0011s0534, Kaladp0080s0023, Kaladp0039s0669, Kaladp0055s0559, Kaladp0047s0075, Kaladp0008s0223, Kaladp0001s0144, Kaladp0011s0022, Kaladp0098s0160, Kaladp0053s0399,
Kaladp0024s0841, Kaladp0059s0071, Kaladp0060s0291, Kaladp0070s0054, Kaladp0020s0043, Kaladp1257s0002, Kaladp0095s0765, Kaladp0024s0612, Kaladp0045s0270, Kaladp0024s0017, Kaladp0060s0319, Kaladp0100s0038, Kaladp0039s0192, Kaladp0103s0009, Kaladp0011s0104, Kaladp0060s0157, Kaladp0058s0437, Kaladp0023s0099, Kaladp0050s0268, Kaladp0068s0268, Kaladp0006s0119, Kaladp0056s0038, Kaladp1222s0044, Kaladp0906s0001, Kaladp0096s0155,
Kaladp0043s0097, Kaladp0074s0055, Kaladp0101s0203, Kaladp0060s0242, Kaladp0478s0001, Kaladp0020s0075, Kaladp0967s0026, Kaladp0375s0019, Kaladp0098s0236, Kaladp0076s0083, Kaladp0095s0735, Kaladp0039s0526, Kaladp0081s0034, Kaladp0095s0276, Kaladp0016s0258, Kaladp0055s0444, Kaladp0082s0047, Kaladp0032s0167, Kaladp0008s0118, Kaladp0019s0119, Kaladp0020s0220, Kaladp0152s0015, Kaladp0076s0415, Kaladp0867s0043, Kaladp0024s0829,
Kaladp0034s0152, Kaladp0055s0378, Kaladp0577s0012, Kaladp0089s0075, Kaladp0050s0111, Kaladp0053s0492, Kaladp0042s0180, Kaladp0007s0051, Kaladp0044s0020, Kaladp0069s0103, Kaladp0008s0705, Kaladp0040s0442, Kaladp0008s0422, Kaladp0070s0067, Kaladp0011s0818, Kaladp0037s0291, Kaladp0058s0458, Kaladp0577s0025, Kaladp0030s0049, Kaladp0039s0654, Kaladp0032s0329, Kaladp0088s0023, Kaladp0068s0062, Kaladp0674s0052, Kaladp0061s0121,
Kaladp0039s0469, Kaladp0095s0654, Kaladp0098s0206, Kaladp0038s0063, Kaladp0064s0125, Kaladp0048s0498, Kaladp0007s0034, Kaladp0008s0763, Kaladp0075s0043, Kaladp0058s0391, Kaladp0067s0183, Kaladp0081s0314, Kaladp0023s0093, Kaladp0094s0080, Kaladp0032s0004, Kaladp0062s0015, Kaladp0197s0004, Kaladp0095s0433, Kaladp0024s0249, Kaladp0042s0063, Kaladp0032s0214, Kaladp0808s0058, Kaladp0011s0659, Kaladp0036s0064, Kaladp0046s0164,
Kaladp0008s0426, Kaladp0101s0094, Kaladp0059s0149, Kaladp0016s0133, Kaladp0100s0028, Kaladp0011s0089, Kaladp0096s0007, Kaladp0099s0073, Kaladp0877s0004, Kaladp0099s0115, Kaladp0114s0002, Kaladp0011s0866, Kaladp0055s0467, Kaladp0115s0001, Kaladp0020s0195, Kaladp0024s0472, Kaladp0043s0303, Kaladp0268s0004, Kaladp0008s0571, Kaladp0043s0072, Kaladp1001s0004, Kaladp0095s0416, Kaladp0101s0193, Kaladp0039s0125, Kaladp0095s0143,
Kaladp0002s0072, Kaladp0059s0272, Kaladp0096s0056, Kaladp0080s0013, Kaladp0001s0225, Kaladp0080s0024, Kaladp0064s0012, Kaladp0093s0060, Kaladp0060s0371, Kaladp0011s0862, Kaladp0091s0052, Kaladp0055s0370, Kaladp0081s0358, Kaladp0045s0273, Kaladp0051s0098, Kaladp0016s0225, Kaladp0062s0175, Kaladp0589s0013, Kaladp0099s0107, Kaladp0037s0386, Kaladp0055s0083, Kaladp0095s0332, Kaladp0921s0001, Kaladp0057s0026, Kaladp0066s0090,
Kaladp0039s0704, Kaladp0055s0179, Kaladp0076s0089, Kaladp0024s0735, Kaladp0047s0269, Kaladp0053s0176, Kaladp0039s0453, Kaladp0016s0160, Kaladp0086s0035, Kaladp0011s0030, Kaladp0016s0131, Kaladp0036s0142, Kaladp1319s0005, Kaladp0038s0076, Kaladp0095s0197, Kaladp0081s0140, Kaladp0018s0108, Kaladp0490s0018, Kaladp1303s0001, Kaladp0042s0096, Kaladp0082s0191, Kaladp0058s0164, Kaladp0058s0320, Kaladp0062s0220, Kaladp1246s0017,
Kaladp0055s0178, Kaladp0060s0215, Kaladp0073s0078, Kaladp0101s0165, Kaladp0095s0178, Kaladp0031s0163, Kaladp0926s0008, Kaladp0637s0001, Kaladp0095s0195, Kaladp0011s0857, Kaladp0070s0010, Kaladp0102s0132, Kaladp0095s0253, Kaladp0024s0097, Kaladp0037s0389, Kaladp0975s0001, Kaladp0011s0115, Kaladp0024s0494, Kaladp0048s0097, Kaladp0068s0109, Kaladp0068s0210, Kaladp0039s0244, Kaladp0055s0542, Kaladp0040s0590, Kaladp0012s0088,
Kaladp0029s0114, Kaladp0012s0042, Kaladp0098s0177, Kaladp0026s0014, Kaladp0070s0014, Kaladp0048s0721, Kaladp0032s0242, Kaladp0039s0251, Kaladp0071s0232, Kaladp0058s0218, Kaladp1303s0003, Kaladp0008s0565, Kaladp0050s0011, Kaladp0053s0426, Kaladp0036s0304, Kaladp0024s0446, Kaladp0053s0162, Kaladp0034s0226, Kaladp0043s0192, Kaladp0066s0001, Kaladp0011s0369, Kaladp0055s0080, Kaladp0048s0062, Kaladp0063s0053, Kaladp0040s0024,
Kaladp0040s0158, Kaladp0036s0243, Kaladp0073s0025, Kaladp0068s0244, Kaladp0081s0308, Kaladp0024s0773, Kaladp0064s0118, Kaladp0079s0148, Kaladp0011s1309, Kaladp0101s0253, Kaladp0093s0005, Kaladp0064s0126, Kaladp0057s0080, Kaladp0055s0437, Kaladp0016s0333, Kaladp0084s0011, Kaladp0059s0035, Kaladp0068s0098, Kaladp0048s0056, Kaladp0098s0083, Kaladp0045s0383, Kaladp0098s0275, Kaladp0964s0019, Kaladp0008s0695, Kaladp0016s0267,
Kaladp0068s0353, Kaladp0001s0021, Kaladp0098s0105, Kaladp0081s0273, Kaladp0011s1195, Kaladp0045s0124, Kaladp0047s0161, Kaladp0041s0013, Kaladp1222s0007, Kaladp0003s0153, Kaladp0032s0256, Kaladp0037s0178, Kaladp0022s0086, Kaladp0031s0040, Kaladp0008s0082, Kaladp0057s0082, Kaladp0011s0236, Kaladp0030s0070, Kaladp0034s0189, Kaladp0098s0075, Kaladp1217s0001, Kaladp0577s0007, Kaladp0059s0222, Kaladp0030s0056, Kaladp0053s0672,
Kaladp0060s0168, Kaladp0095s0687, Kaladp0074s0053, Kaladp0095s0401, Kaladp0058s0605, Kaladp0024s0272, Kaladp0089s0129, Kaladp0058s0418, Kaladp0515s0156, Kaladp0040s0096, Kaladp0011s1020, Kaladp0796s0002, Kaladp0010s0023, Kaladp0053s0685, Kaladp0060s0231, Kaladp0055s0059, Kaladp0048s0533, Kaladp0071s0227, Kaladp0748s0032, Kaladp0053s0208, Kaladp0018s0204, Kaladp0061s0017, Kaladp0053s0089, Kaladp0040s0583, Kaladp0048s0326,
Kaladp0538s0009, Kaladp0081s0061, Kaladp0055s0241, Kaladp0018s0145, Kaladp0016s0132, Kaladp0032s0393, Kaladp0055s0366, Kaladp1310s0009, Kaladp0036s0263, Kaladp0033s0047, Kaladp0024s0779, Kaladp0088s0113, Kaladp0037s0205, Kaladp0016s0337, Kaladp0053s0403, Kaladp0047s0022, Kaladp0101s0090, Kaladp0008s0407, Kaladp0038s0029, Kaladp0018s0309, Kaladp0079s0096, Kaladp0674s0165, Kaladp0056s0042, Kaladp0026s0165, Kaladp1319s0044,
Kaladp0070s0016, Kaladp0032s0155, Kaladp0003s0120, Kaladp0040s0208, Kaladp0037s0436, Kaladp0878s0024, Kaladp0043s0070, Kaladp0048s0812, Kaladp0096s0077, Kaladp0056s0146, Kaladp0042s0236, Kaladp0080s0068, Kaladp0028s0101, Kaladp0091s0107, Kaladp0071s0117, Kaladp0008s0902, Kaladp0515s0193, Kaladp0018s0259, Kaladp0334s0002, Kaladp0044s0065, Kaladp0048s0495, Kaladp0082s0135, Kaladp0024s0943, Kaladp0066s0039, Kaladp0040s0440,
Kaladp0008s0372, Kaladp0042s0302, Kaladp0024s0200, Kaladp0045s0031, Kaladp0008s0508, Kaladp0068s0178, Kaladp0011s1024, Kaladp0001s0014, Kaladp0002s0093, Kaladp0024s0271, Kaladp0095s0058, Kaladp0089s0131, Kaladp0031s0072, Kaladp0001s0210, Kaladp0042s0011, Kaladp0037s0026, Kaladp0037s0312, Kaladp0058s0065, Kaladp0046s0147, Kaladp0082s0051, Kaladp0018s0107, Kaladp0098s0241, Kaladp0100s0048, Kaladp0095s0717, Kaladp0020s0108,
Kaladp0095s0150, Kaladp0067s0174, Kaladp0068s0107, Kaladp0053s0520, Kaladp0043s0105, Kaladp0039s0658, Kaladp0055s0423, Kaladp0072s0006, Kaladp0031s0102, Kaladp0015s0141, Kaladp0032s0116, Kaladp0059s0115, Kaladp0041s0034, Kaladp0032s0269, Kaladp0052s0006, Kaladp0016s0194, Kaladp0031s0007, Kaladp0015s0030, Kaladp0102s0027, Kaladp0232s0002, Kaladp0003s0046, Kaladp0037s0423, Kaladp0036s0026, Kaladp1006s0022, Kaladp0012s0085,
Kaladp0024s0012, Kaladp0090s0036, Kaladp0469s0001, Kaladp0008s0772, Kaladp0032s0422, Kaladp0008s0088, Kaladp0033s0267, Kaladp0068s0254, Kaladp0018s0019, Kaladp0068s0011, Kaladp0076s0223, Kaladp0550s0054, Kaladp0167s0010, Kaladp0033s0066, Kaladp0165s0002, Kaladp0040s0400, Kaladp0036s0276, Kaladp0048s0654, Kaladp0098s0013, Kaladp0069s0034, Kaladp0061s0032, Kaladp0081s0155, Kaladp0016s0224, Kaladp0016s0265, Kaladp0906s0006,
Kaladp0060s0350, Kaladp0079s0122, Kaladp0095s0267, Kaladp0071s0076, Kaladp0048s0163, Kaladp0058s0430, Kaladp0015s0175, Kaladp0254s0011, Kaladp0035s0091, Kaladp0493s0004, Kaladp0098s0212, Kaladp0048s0449, Kaladp0024s0296, Kaladp0674s0152, Kaladp0011s0266, Kaladp0066s0099, Kaladp0033s0255, Kaladp0037s0332, Kaladp0081s0396, Kaladp0050s0007, Kaladp0037s0227, Kaladp0015s0005, Kaladp0093s0034, Kaladp0022s0151, Kaladp0010s0170,
Kaladp0058s0035, Kaladp0045s0367, Kaladp0480s0002, Kaladp0066s0032, Kaladp0085s0075, Kaladp0034s0229, Kaladp0010s0167, Kaladp0020s0218, Kaladp0018s0178, Kaladp0039s0702, Kaladp0011s0810, Kaladp0092s0117, Kaladp0058s0316, Kaladp0076s0370, Kaladp0057s0017, Kaladp0024s0292, Kaladp0089s0102, Kaladp0423s0005, Kaladp0002s0109, Kaladp0011s1071, Kaladp0048s0720, Kaladp0089s0059, Kaladp0748s0043, Kaladp0867s0033, Kaladp0055s0302,
Kaladp0048s0528, Kaladp0972s0011, Kaladp0043s0248, Kaladp0403s0004, Kaladp0055s0245, Kaladp0001s0264, Kaladp0040s0380, Kaladp0050s0088, Kaladp0047s0160, Kaladp0053s0652, Kaladp0001s0260, Kaladp0071s0163, Kaladp0058s0034, Kaladp0080s0078, Kaladp0049s0024, Kaladp0076s0180, Kaladp0046s0134, Kaladp0080s0111, Kaladp0048s0606, Kaladp0002s0038, Kaladp0010s0109, Kaladp0081s0159, Kaladp0024s0129, Kaladp0062s0149, Kaladp0092s0065,
Kaladp0011s0206, Kaladp0096s0128, Kaladp0016s0202, Kaladp0550s0066, Kaladp0101s0283, Kaladp0011s0959, Kaladp0059s0273, Kaladp0076s0058, Kaladp0081s0337, Kaladp0046s0148, Kaladp0060s0274, Kaladp1322s0006, Kaladp0008s0456, Kaladp0047s0113, Kaladp0076s0417, Kaladp0058s0250, Kaladp0060s0167, Kaladp0060s0178, Kaladp0674s0029, Kaladp0040s0012, Kaladp0008s0495, Kaladp0091s0024, Kaladp0085s0060, Kaladp0066s0005, Kaladp1203s0002

Regulon: Kaladp1310s0012 targets
